Pathway: Peptidoglycan biosynthesis - Kaistia sp. 32K
KEGG pathway kai00550
Organism: Kaistia sp. 32K (Prokaryotes > Bacteria > Alphaproteobacteria > Kaistia)
Derived from the reference map by orthology, which does not show that the pathway is active here.
Class: Metabolism > Glycan biosynthesis and metabolism

Reactions:
- UDP-N-acetyl-alpha-D-glucosamine => UDP-N-acetyl-3-(1-carboxyvinyl)-D-glucosamine. Phosphoenolpyruvate + UDP-N-acetyl-alpha-D-glucosamine <=> UDP-N-acetyl-3-(1-carboxyvinyl)-D-glucosamine + Orthophosphate (R00660, EC 2.5.1.7). Catalysed by UDP-N-acetylglucosamine 1-carboxyvinyltransferase: murA (K32_03780).
- UDP-N-acetyl-3-(1-carboxyvinyl)-D-glucosamine => UDP-N-acetylmuramate. UDP-N-acetylmuramate + NAD+ <=> UDP-N-acetyl-3-(1-carboxyvinyl)-D-glucosamine + NADH + H+ (R03191, EC 1.3.1.98). Catalysed by UDP-N-acetylmuramate dehydrogenase: murB (K32_11710).
- UDP-N-acetylmuramate => UDP-N-acetylmuramoyl-L-alanine. ATP + UDP-N-acetylmuramate + L-Alanine <=> ADP + Orthophosphate + UDP-N-acetylmuramoyl-L-alanine (R03193, EC 6.3.2.8). Catalysed by UDP-N-acetylmuramate--alanine ligase: murC (K32_30470).
- UDP-N-acetylmuramoyl-L-alanine => UDP-N-acetylmuramoyl-L-alanyl-D-glutamate. ATP + UDP-N-acetylmuramoyl-L-alanine + D-Glutamate <=> ADP + Orthophosphate + UDP-N-acetylmuramoyl-L-alanyl-D-glutamate (R02783, EC 6.3.2.9). Catalysed by UDP-N-acetylmuramoylalanine--D-glutamate ligase: murD (K32_30500).
- UDP-N-acetylmuramoyl-L-alanyl-gamma-D-glutamyl-L-lysine + D-Alanyl-D-alanine => UDPMurNAc(oyl-L-Ala-D-gamma-Glu-L-Lys-D-Ala-D-Ala). ATP + UDP-N-acetylmuramoyl-L-alanyl-gamma-D-glutamyl-L-lysine + D-Alanyl-D-alanine <=> ADP + Orthophosphate + UDPMurNAc(oyl-L-Ala-D-gamma-Glu-L-Lys-D-Ala-D-Ala) (R04573, EC 6.3.2.10). Catalysed by UDP-N-acetylmuramoyl-tripeptide--D-alanyl-D-alanine ligase: murF (K32_30520).
- UDPMurNAc(oyl-L-Ala-D-gamma-Glu-L-Lys-D-Ala-D-Ala) + di-trans,poly-cis-Undecaprenyl phosphate => MurAc(oyl-L-Ala-D-gamma-Glu-L-Lys-D-Ala-D-Ala)-diphospho-undecaprenol. UDPMurNAc(oyl-L-Ala-D-gamma-Glu-L-Lys-D-Ala-D-Ala) + di-trans,poly-cis-Undecaprenyl phosphate <=> UMP + MurAc(oyl-L-Ala-D-gamma-Glu-L-Lys-D-Ala-D-Ala)-diphospho-undecaprenol (R05629, EC 2.7.8.13). Catalysed by phospho-N-acetylmuramoyl-pentapeptide-transferase: mraY (K32_30510).
- MurAc(oyl-L-Ala-D-gamma-Glu-L-Lys-D-Ala-D-Ala)-diphospho-undecaprenol => Undecaprenyl-diphospho-N-acetylmuramoyl-(N-acetylglucosamine)-L-alanyl-gamma-D-glutamyl-L-lysyl-D-alanyl-D-alanine. MurAc(oyl-L-Ala-D-gamma-Glu-L-Lys-D-Ala-D-Ala)-diphospho-undecaprenol + UDP-N-acetyl-alpha-D-glucosamine <=> Undecaprenyl-diphospho-N-acetylmuramoyl-(N-acetylglucosamine)-L-alanyl-gamma-D-glutamyl-L-lysyl-D-alanyl-D-alanine + UDP (R05662, EC 2.4.1.227). Catalysed by UDP-N-acetylglucosamine--N-acetylmuramyl-(pentapeptide) pyrophosphoryl-undecaprenol N-acetylglucosamine transferase: murG (K32_30480).
- UDP-N-acetylmuramoyl-L-alanyl-D-glutamate => UDP-N-acetylmuramoyl-L-alanyl-gamma-D-glutamyl-meso-2,6-diaminopimelate. ATP + UDP-N-acetylmuramoyl-L-alanyl-D-glutamate + meso-2,6-Diaminoheptanedioate <=> ADP + Orthophosphate + UDP-N-acetylmuramoyl-L-alanyl-gamma-D-glutamyl-meso-2,6-diaminopimelate (R02788, EC 6.3.2.13). Catalysed by UDP-N-acetylmuramoyl-L-alanyl-D-glutamate--2,6-diaminopimelate ligase: murE (K32_30530).
- UDP-N-acetylmuramoyl-L-alanyl-gamma-D-glutamyl-meso-2,6-diaminopimelate + D-Alanyl-D-alanine => UDP-N-acetylmuramoyl-L-alanyl-D-glutamyl-6-carboxy-L-lysyl-D-alanyl-D-alanine. ATP + UDP-N-acetylmuramoyl-L-alanyl-gamma-D-glutamyl-meso-2,6-diaminopimelate + D-Alanyl-D-alanine <=> ADP + Orthophosphate + UDP-N-acetylmuramoyl-L-alanyl-D-glutamyl-6-carboxy-L-lysyl-D-alanyl-D-alanine (R04617, EC 6.3.2.10). Catalysed by UDP-N-acetylmuramoyl-tripeptide--D-alanyl-D-alanine ligase: murF.
- UDP-N-acetylmuramoyl-L-alanyl-D-glutamyl-6-carboxy-L-lysyl-D-alanyl-D-alanine + di-trans,poly-cis-Undecaprenyl phosphate => Undecaprenyl-diphospho-N-acetylmuramoyl-L-alanyl-D-glutamyl-meso-2,6-diaminopimeloyl-D-alanyl-D-alanine. UDP-N-acetylmuramoyl-L-alanyl-D-glutamyl-6-carboxy-L-lysyl-D-alanyl-D-alanine + di-trans,poly-cis-Undecaprenyl phosphate <=> UMP + Undecaprenyl-diphospho-N-acetylmuramoyl-L-alanyl-D-glutamyl-meso-2,6-diaminopimeloyl-D-alanyl-D-alanine (R05630, EC 2.7.8.13). Catalysed by phospho-N-acetylmuramoyl-pentapeptide-transferase: mraY.
- Undecaprenyl-diphospho-N-acetylmuramoyl-L-alanyl-D-glutamyl-meso-2,6-diaminopimeloyl-D-alanyl-D-alanine => Undecaprenyl-diphospho-N-acetylmuramoyl-(N-acetylglucosamine)-L-alanyl-D-glutamyl-meso-2,6-diaminopimeloyl-D-alanyl-D-alanine. Undecaprenyl-diphospho-N-acetylmuramoyl-L-alanyl-D-glutamyl-meso-2,6-diaminopimeloyl-D-alanyl-D-alanine + UDP-N-acetyl-alpha-D-glucosamine <=> Undecaprenyl-diphospho-N-acetylmuramoyl-(N-acetylglucosamine)-L-alanyl-D-glutamyl-meso-2,6-diaminopimeloyl-D-alanyl-D-alanine + UDP (R05032, EC 2.4.1.227). Catalysed by UDP-N-acetylglucosamine--N-acetylmuramyl-(pentapeptide) pyrophosphoryl-undecaprenol N-acetylglucosamine transferase: murG.
- UDP-N-acetyl-3-(1-carboxyvinyl)-D-glucosamine => UDP-N-acetylmuramate. UDP-N-acetylmuramate + NADP+ <=> UDP-N-acetyl-3-(1-carboxyvinyl)-D-glucosamine + NADPH + H+ (R03192, EC 1.3.1.98). Catalysed by UDP-N-acetylmuramate dehydrogenase: murB.
- D-Alanine <=> D-Alanyl-D-alanine. ATP + 2 D-Alanine <=> ADP + Orthophosphate + D-Alanyl-D-alanine (R01150, EC 6.3.2.4). Catalysed by D-alanine-D-alanine ligase: ddl (K32_30460).
- trans,trans-Farnesyl diphosphate => di-trans,poly-cis-Undecaprenyl diphosphate. trans,trans-Farnesyl diphosphate + 8 Isopentenyl diphosphate <=> di-trans,poly-cis-Undecaprenyl diphosphate + 8 Diphosphate (R06447, EC 2.5.1.31). Catalysed by undecaprenyl diphosphate synthase: lpxD_2 (K32_22960).
- di-trans,poly-cis-Undecaprenyl diphosphate => di-trans,poly-cis-Undecaprenyl phosphate. di-trans,poly-cis-Undecaprenyl diphosphate + H2O <=> di-trans,poly-cis-Undecaprenyl phosphate + Orthophosphate (R05627, EC 3.6.1.27). Catalysed by undecaprenyl-diphosphatase: uppP1 (K32_44640).

Other genes on the map:
- mtgA (K32_40150): monofunctional biosynthetic peptidoglycan transglycosylase [K03814; EC 2.4.99.28]
- pbp (K32_14170): penicillin-binding protein [K05366; EC 2.4.99.28, 3.4.16.4]
- mrcA1 (K32_16780): penicillin-binding protein 1A [K05366; EC 2.4.99.28, 3.4.16.4]
- K32_45690: penicillin-binding protein [K05366; EC 2.4.99.28, 3.4.16.4]
- K32_04050: penicillin-binding protein 1C [K05367; EC 2.4.99.28]
- ftsW (K32_30490): cell division protein FtsW [K03588; EC 2.4.99.28]
- pbpB1 (K32_30540): cell division protein [K03587; EC 3.4.16.4]
- K32_21480: D-alanyl-D-alanine carboxypeptidase [K07258; EC 3.4.16.4]
- K32_26890: D-alanyl-D-alanine carboxypeptidase [K07258; EC 3.4.16.4]
